Fc epsilon RI signaling pathway (SBML model, repository biomodels-net/path2models)

Organism: Homo sapiens
Annotated as: KEGG hsa04664, GO:0045576

Model of “Fc epsilon RI signaling pathway” in “Homo sapiens (human)”
Fc epsilon RI-mediated signaling pathways in mast cells are initiated by the interaction of antigen (Ag) with IgE bound to the extracellular domain of the alpha chain of Fc epsilon RI. The activation pathways are regulated both positively and negatively by the interactions of numerous signaling molecules. Mast cells that are thus activated release preformed granules which contain biogenic amines (especially histamines) and proteoglycans (especially heparin). The activation of phospholipase A2 causes the release of membrane lipids followed by development of lipid mediators such as leukotrienes (LTC4, LTD4 and LTE4) and prostaglandins (especially PDG2). There is also secretion of cytokines, the most important of which are TNF-alpha, IL-4 and IL-5. These mediators and cytokines contribute to inflammatory responses.
Original Entry
KGML comment: “Creation date: Aug 24, 2009 16:47:06 +0900 (JST)”
KGML version was: 0.71

Compartments: Fc epsilon RI signaling pathway (size 1)

Species
- FCER1G: symbol qual_FCER1G; KEGG hsa:2207; GeneID 2207; OMIM:147139; Ensembl ENSG00000158869; UniProt P30273 FCER1G; hgnc HGNC:3611. Original Kegg Entry Description for “FCER1G, FCRG”: Fc fragment of IgE, high affinity I, receptor for; gamma polypeptide
- MS4A2: symbol qual_MS4A2; KEGG hsa:2206; GeneID 2206; OMIM:147138; Ensembl ENSG00000149534; UniProt Q01362 MS4A2; hgnc HGNC:7316. Original Kegg Entry Description for “MS4A2, APY, ATOPY, FCER1B, FCERI, IGEL, IGER, IGHER, MS4A1”: membrane-spanning 4-domains, subfamily A, member 2 (Fc fragment of IgE, high affinity I, receptor for; beta polypeptide)
- FCER1A: symbol qual_FCER1A; KEGG hsa:2205; GeneID 2205; OMIM:147140; Ensembl ENSG00000179639; UniProt P12319 FCER1A; hgnc HGNC:3609. Original Kegg Entry Description for “FCER1A, FCE1A, FcERI”: Fc fragment of IgE, high affinity I, receptor for; alpha polypeptide
- PGD2: symbol qual_PGD2; KEGG C00696; CHEBI:15555. Original Kegg Entry PGD2 All given names: Prostaglandin D2 (5Z,13E)-(15S)-9alpha,15-Dihydroxy-11-oxoprosta-5,13-dienoate (5Z,13E,15S)-9alpha,15-Dihydroxy-11-oxoprosta-5,13-dienoate PGD2 Formula: C20H32O5
- LTE4: symbol qual_LTE4; KEGG C05952; CHEBI:15650. Original Kegg Entry (7E,9E,11Z,14Z)-(5S,6R)-6-(Cystein-S-yl)-5-hydroxyicosa-7,9,11,14-tetraenoate All given names: Leukotriene E4 LTE4 (7E,9E,11Z,14Z)-(5S,6R)-6-(Cystein-S-yl)-5-hydroxyeicosa-7,9,11,14-tetraenoate (7E,9E,11Z,14Z)-(5S,6R)-6-(Cystein-S-yl)-5-hydroxyicosa-7,9,11,14-tetraenoate Formula: C23H37NO5S
- LTD4: symbol qual_LTD4; KEGG C05951. Original Kegg Entry LTD4 All given names: Leukotriene D4 LTD4 Formula: C25H40N2O6S
- LTC4: symbol qual_LTC4; KEGG C02166; CHEBI:16978. Original Kegg Entry LTC4 All given names: Leukotriene C4 LTC4 Formula: C30H47N3O9S
- Arachidonate: symbol qual_Arachidonate; KEGG C00219; CHEBI:15843. Original Kegg Entry cis-5,8,11,14-Eicosatetraenoic acid All given names: (5Z,8Z,11Z,14Z)-Icosatetraenoic acid Arachidonate Arachidonic acid cis-5,8,11,14-Eicosatetraenoic acid Formula: C20H32O2
- Heparin: symbol qual_Heparin; KEGG C00374; CHEBI:28304. Original Kegg Entry Bemiparin All given names: Heparin Enoxaparin Bemiparin Formula: (C26H40N2O36S5)n
- Histamine: symbol qual_Histamine; KEGG C00388; CHEBI:18295. Original Kegg Entry 2-(4-Imidazolyl)ethylamine All given names: 1H-Imidazole-4-ethanamine Histamine 2-(4-Imidazolyl)ethylamine Formula: C5H9N3
- Ca2+: symbol qual_Ca2; KEGG C00076; CHEBI:29108. Original Kegg Entry Calcium ion All given names: Calcium cation Ca2+ Calcium(2+) Calcium ion Formula: Ca
- Diglyceride: symbol qual_Diglyceride; KEGG C00165; CHEBI:18035. Original Kegg Entry Diglyceride All given names: Diacylglycerol Diglyceride Formula: C5H6O5R2
- FYN: symbol qual_FYN; KEGG hsa:2534; GeneID 2534; OMIM:137025; Ensembl ENSG00000010810; UniProt P06241 FYN; UniProt E1P556; hgnc HGNC:4037; EC 2.7.10.2. Original Kegg Entry Description for “FYN, MGC45350, SLK, SYN, p59-FYN”: FYN oncogene related to SRC, FGR, YES (EC:2.7.10.2)
- TNF: symbol qual_TNF; KEGG hsa:7124; GeneID 7124; OMIM:191160; Ensembl ENSG00000232810; UniProt P01375 TNF; UniProt C1K3N5; UniProt Q5STB3; hgnc HGNC:11892. Original Kegg Entry Description for “TNF, DIF, TNF-alpha, TNFA, TNFSF2”: tumor necrosis factor
- Phosphatidylinositol-3,4,5-trisphosphate: symbol qual_Phosphatidylinositol345trisphosphate; KEGG C05981; CHEBI:16618. Original Kegg Entry 1,2-Diacyl-sn-glycero-3-phospho-(1'-myo-inositol-3',4',5'-bisphosphate) All given names: Phosphatidylinositol-3,4,5-trisphosphate 1-Phosphatidyl-1D-myo-inositol 3,4,5-trisphosphate 1,2-Diacyl-sn-glycero-3-phospho-(1'-myo-inositol-3',4',5'-bisphosphate) Formula: C11H20O22P4R2
- Ins(1,4,5)P3: symbol qual_Ins145P3; KEGG C01245; CHEBI:16595. Original Kegg Entry Ins(1,4,5)P3 All given names: D-myo-Inositol 1,4,5-trisphosphate 1D-myo-Inositol 1,4,5-trisphosphate Inositol 1,4,5-trisphosphate Ins(1,4,5)P3 Formula: C6H15O15P3
- IL13: symbol qual_IL13; KEGG hsa:3596; GeneID 3596; OMIM:147683; Ensembl ENSG00000169194; UniProt P35225 IL13; hgnc HGNC:5973. Original Kegg Entry Description for “IL13, ALRH, BHR1, IL-13, MGC116786, MGC116788, MGC116789, P600”: interleukin 13
- IL4: symbol qual_IL4; KEGG hsa:3565; GeneID 3565; OMIM:147780; Ensembl ENSG00000113520; UniProt P05112 IL4; UniProt D4HNR6; UniProt Q5FC01; hgnc HGNC:6014. Original Kegg Entry Description for “IL4, BCGF-1, BCGF1, BSF-1, BSF1, IL-4, MGC79402”: interleukin 4
- AKT: symbol qual_AKT; KEGG hsa:10000; KEGG hsa:207; KEGG hsa:208; GeneID 10000; GeneID 207; GeneID 208; OMIM:611223; OMIM:164730. Original Kegg Entry Description for “AKT3, DKFZp434N0250, PKB-GAMMA, PKBG, PRKBG, RAC-PK-gamma, RAC-gamma, STK-2”: v-akt murine thymoma viral oncogene homolog 3 (protein kinase B, gamma) (EC:2.7.11.1) Description for “AKT1, AKT, MGC99656, PKB, PKB-ALPHA, PRKBA, RAC, RAC-ALPHA”: v-akt murine thymoma viral oncogene homolog 1 Description for “AKT2, PKBB, PKBBETA, PRKBB, RAC-BETA”: v-akt murine thymoma viral oncogene homolog 2
- CSF2: symbol qual_CSF2; KEGG hsa:1437; GeneID 1437; OMIM:138960; Ensembl ENSG00000164400; UniProt P04141 CSF2; hgnc HGNC:2434. Original Kegg Entry Description for “CSF2, GMCSF, MGC131935, MGC138897”: colony stimulating factor 2 (granulocyte-macrophage)
- MAPK1: symbol qual_MAPK1; KEGG hsa:1432; KEGG hsa:5600; KEGG hsa:5603; KEGG hsa:6300; GeneID 1432; GeneID 5600; GeneID 5603; GeneID 6300. Original Kegg Entry Description for “MAPK14, CSBP, CSBP1, CSBP2, CSPB1, EXIP, Mxi2, PRKM14, PRKM15, RK, SAPK2A, p38, p38ALPHA”: mitogen-activated protein kinase 14 (EC:2.7.11.24) Description for “MAPK11, P38B, P38BETA2, PRKM11, SAPK2, SAPK2B, p38-2, p38Beta”: mitogen-activated protein kinase 11 (EC:2.7.11.24) Description for “MAPK13, MGC99536, PRKM13, SAPK4, p38delta”: mitogen-activated protein kinase 13 (EC:2.7.11.24) Description for “MAPK12, ERK3, ERK6, P38GAMMA, PRKM12, SAPK-3, SAPK3”: mitogen-activated protein kinase 12
- MAP2K: symbol qual_MAP2K; KEGG hsa:5609; KEGG hsa:6416; GeneID 5609; GeneID 6416; OMIM:603014; OMIM:601335; Ensembl ENSG00000076984; Ensembl ENSG00000065559. Original Kegg Entry Description for “MAP2K7, Jnkk2, MAPKK7, MKK7, PRKMK7”: mitogen-activated protein kinase kinase 7 (EC:2.7.12.2) Description for “MAP2K4, JNKK, JNKK1, MAPKK4, MEK4, MKK4, PRKMK4, SEK1, SERK1”: mitogen-activated protein kinase kinase 4 (EC:2.7.12.2)
- MAP2K: symbol qual_MAP2K_1; KEGG hsa:5606; KEGG hsa:5608; GeneID 5606; GeneID 5608; OMIM:602315; OMIM:601254; Ensembl ENSG00000034152; Ensembl ENSG00000108984. Original Kegg Entry Description for “MAP2K3, MAPKK3, MEK3, MKK3, PRKMK3”: mitogen-activated protein kinase kinase 3 (EC:2.7.12.2) Description for “MAP2K6, MAPKK6, MEK6, MKK6, PRKMK6, SAPKK3”: mitogen-activated protein kinase kinase 6 (EC:2.7.12.2)
- PDK1: symbol qual_PDK1; KEGG hsa:5163; GeneID 5163; OMIM:602524; Ensembl ENSG00000152256; UniProt Q15118 PDK1; hgnc HGNC:8809; EC 2.7.11.2. Original Kegg Entry Description for “PDK1”: pyruvate dehydrogenase kinase, isozyme 1 (EC:2.7.11.2)
- PIK3: symbol qual_PIK3; KEGG hsa:23533; KEGG hsa:5290; KEGG hsa:5291; KEGG hsa:5293; KEGG hsa:5294; KEGG hsa:5295; KEGG hsa:5296; KEGG hsa:8503. Original Kegg Entry Description for “PIK3R5, F730038I15Rik, FLJ26116, FOAP-2, P101-PI3K, p101”: phosphoinositide-3-kinase, regulatory subunit 5 Description for “PIK3CA, MGC142161, MGC142163, PI3K, p110-alpha”: phosphoinositide-3-kinase, catalytic, alpha polypeptide Description for “PIK3CB, DKFZp779K1237, MGC133043, P110BETA, PI3K, PI3KBETA, PIK3C1”: phosphoinositide-3-kinase, catalytic, beta polypeptide (EC:2.7.1.153) Description for “PIK3CD, P110DELTA, PI3K, p110D”: phosphoinositide-3-kinase, catalytic, delta polypeptide (EC:2.7.1.153) Description for “PIK3CG, PI3CG, PI3K, PI3Kgamma, PIK3”: p
- PRKC: symbol qual_PRKC; KEGG hsa:5578; KEGG hsa:5579; KEGG hsa:5580; KEGG hsa:5581; GeneID 5578; GeneID 5579; GeneID 5580; GeneID 5581. Original Kegg Entry Description for “PRKCA, AAG6, MGC129900, MGC129901, PKC-alpha, PKCA, PRKACA”: protein kinase C, alpha Description for “PRKCB, MGC41878, PKC-beta, PKCB, PRKCB1, PRKCB2”: protein kinase C, beta Description for “PRKCD, MAY1, MGC49908, PKCD, nPKC-delta”: protein kinase C, delta Description for “PRKCE, MGC125656, MGC125657, PKCE, nPKC-epsilon”: protein kinase C, epsilon (EC:2.7.11.13)
- GAB2: symbol qual_GAB2; KEGG hsa:9846; GeneID 9846; OMIM:606203; Ensembl ENSG00000033327; UniProt Q9UQC2 GAB2; hgnc HGNC:14458. Original Kegg Entry Description for “GAB2, KIAA0571”: GRB2-associated binding protein 2
- LCP2: symbol qual_LCP2; KEGG hsa:3937; GeneID 3937; OMIM:601603; Ensembl ENSG00000043462; UniProt Q13094 LCP2; hgnc HGNC:6529. Original Kegg Entry Description for “LCP2, SLP-76, SLP76”: lymphocyte cytosolic protein 2 (SH2 domain containing leukocyte protein of 76kDa)
- BTK: symbol qual_BTK; KEGG hsa:695; GeneID 695; OMIM:300300; Ensembl ENSG00000010671; UniProt Q06187 BTK; UniProt Q5JY90; hgnc HGNC:1133; EC 2.7.10.2. Original Kegg Entry Description for “BTK, AGMX1, AT, ATK, BPK, IMD1, MGC126261, MGC126262, PSCTK1, XLA”: Bruton agammaglobulinemia tyrosine kinase
- SYK: symbol qual_SYK; KEGG hsa:6850; GeneID 6850; OMIM:600085; Ensembl ENSG00000165025; UniProt P43405 SYK; UniProt A8K4G2; hgnc HGNC:11491; EC 2.7.10.2. Original Kegg Entry Description for “SYK, DKFZp313N1010, FLJ25043, FLJ37489”: spleen tyrosine kinase
- LYN: symbol qual_LYN; KEGG hsa:4067; GeneID 4067; OMIM:165120; Ensembl ENSG00000254087; UniProt P07948 LYN; UniProt Q6NUK7; UniProt A8K379; hgnc HGNC:6735. Original Kegg Entry Description for “LYN, FLJ26625, JTK8”: v-yes-1 Yamaguchi sarcoma viral related oncogene homolog (EC:2.7.10.2)
- LAT: symbol qual_LAT; KEGG hsa:27040; GeneID 27040; OMIM:602354; Ensembl ENSG00000213658; UniProt O43561 LAT; UniProt B7WPI0 LAT; hgnc HGNC:18874. Original Kegg Entry Description for “LAT, LAT1, pp36”: linker for activation of T cells
- PLCG: symbol qual_PLCG; KEGG hsa:5335; KEGG hsa:5336; GeneID 5335; GeneID 5336; OMIM:172420; OMIM:600220; Ensembl ENSG00000124181; Ensembl ENSG00000197943. Original Kegg Entry Description for “PLCG1, NCKAP3, PLC-II, PLC1, PLC148, PLCgamma1”: phospholipase C, gamma 1 (EC:3.1.4.11) Description for “PLCG2”: phospholipase C, gamma 2 (phosphatidylinositol-specific) (EC:3.1.4.11)
- INPP5D: symbol qual_INPP5D; KEGG hsa:3635; GeneID 3635; OMIM:601582; Ensembl ENSG00000168918; UniProt Q92835 INPP5D; hgnc HGNC:6079; EC 3.1.3.n1. Original Kegg Entry Description for “INPP5D, MGC104855, MGC142140, MGC142142, SHIP, SHIP1, SIP-145, hp51CN”: inositol polyphosphate-5-phosphatase, 145kDa (EC:3.1.3.n1)
- MAPK: symbol qual_MAPK; KEGG hsa:5594; KEGG hsa:5595; GeneID 5594; GeneID 5595; OMIM:176948; OMIM:601795; Ensembl ENSG00000100030; Ensembl ENSG00000102882. Original Kegg Entry Description for “MAPK1, ERK, ERK2, ERT1, MAPK2, P42MAPK, PRKM1, PRKM2, p38, p40, p41, p41mapk”: mitogen-activated protein kinase 1 Description for “MAPK3, ERK-1, ERK1, ERT2, HS44KDAP, HUMKER1A, MGC20180, P44ERK1, P44MAPK, PRKM3, p44-ERK1, p44-MAPK”: mitogen-activated protein kinase 3
- MAP2K: symbol qual_MAP2K_2; KEGG hsa:5604; KEGG hsa:5605; GeneID 5604; GeneID 5605; OMIM:176872; OMIM:601263; Ensembl ENSG00000169032; Ensembl ENSG00000126934. Original Kegg Entry Description for “MAP2K1, MAPKK1, MEK1, MKK1, PRKMK1”: mitogen-activated protein kinase kinase 1 (EC:2.7.12.2) Description for “MAP2K2, FLJ26075, MAPKK2, MEK2, MKK2, PRKMK2”: mitogen-activated protein kinase kinase 2 (EC:2.7.12.2)
- RAF1: symbol qual_RAF1; KEGG hsa:5894; GeneID 5894; OMIM:164760; Ensembl ENSG00000132155; UniProt P04049 RAF1; hgnc HGNC:9829; EC 2.7.11.1. Original Kegg Entry Description for “RAF1, CRAF, NS5, Raf-1, c-Raf”: v-raf-1 murine leukemia viral oncogene homolog 1
- NRAS: symbol qual_NRAS; KEGG hsa:3265; KEGG hsa:3845; KEGG hsa:4893; GeneID 3265; GeneID 3845; GeneID 4893; OMIM:190020; OMIM:190070. Original Kegg Entry Description for “HRAS, C-BAS/HAS, C-H-RAS, C-HA-RAS1, CTLO, H-RASIDX, HAMSV, HRAS1, K-RAS, N-RAS, RASH1”: v-Ha-ras Harvey rat sarcoma viral oncogene homolog Description for “KRAS, C-K-RAS, K-RAS2A, K-RAS2B, K-RAS4A, K-RAS4B, KI-RAS, KRAS1, KRAS2, NS, NS3, RASK2”: v-Ki-ras2 Kirsten rat sarcoma viral oncogene homolog Description for “NRAS, ALPS4, N-ras, NRAS1, NS6”: neuroblastoma RAS viral (v-ras) oncogene homolog
- SOS: symbol qual_SOS; KEGG hsa:6654; KEGG hsa:6655; GeneID 6654; GeneID 6655; OMIM:182530; OMIM:601247; Ensembl ENSG00000115904; Ensembl ENSG00000100485. Original Kegg Entry Description for “SOS1, GF1, GGF1, GINGF, HGF, NS4”: son of sevenless homolog 1 (Drosophila) Description for “SOS2, FLJ25596”: son of sevenless homolog 2 (Drosophila)
- GRB2: symbol qual_GRB2; KEGG hsa:2885; GeneID 2885; OMIM:108355; Ensembl ENSG00000177885; UniProt P62993 GRB2; UniProt B0LPF3; hgnc HGNC:4566. Original Kegg Entry Description for “GRB2, ASH, EGFRBP-GRB2, Grb3-3, MST084, MSTP084, NCKAP2”: growth factor receptor-bound protein 2
- PLA2G10: symbol qual_PLA2G10; KEGG hsa:100137049; KEGG hsa:123745; KEGG hsa:26279; KEGG hsa:30814; KEGG hsa:391013; KEGG hsa:50487; KEGG hsa:5319; KEGG hsa:5320. Original Kegg Entry Description for “PLA2G4B, DKFZp686N12131, FLJ17693, FLJ42498, FLJ53173, HsT16992, cPLA2-beta”: phospholipase A2, group IVB (cytosolic) (EC:3.1.1.4) Description for “PLA2G4E, FLJ45651, MGC126633, MGC126661”: phospholipase A2, group IVE (EC:3.1.1.4) Description for “PLA2G2D, SPLASH, sPLA2S”: phospholipase A2, group IID (EC:3.1.1.4) Description for “PLA2G2E”: phospholipase A2, group IIE (EC:3.1.1.4) Description for “PLA2G2C”: phospholipase A2, group IIC (EC:3.1.1.4) Description for “PLA2G3, GIII-SPLA2, SPLA2III”: phospholipase A2, group III (EC:3.1.1.4) Description for “PLA2G1
- MAPK: symbol qual_MAPK_1; KEGG hsa:5599; KEGG hsa:5601; KEGG hsa:5602; GeneID 5599; GeneID 5601; GeneID 5602; OMIM:601158; OMIM:602896. Original Kegg Entry Description for “MAPK8, JNK, JNK1, JNK1A2, JNK21B1/2, PRKM8, SAPK1”: mitogen-activated protein kinase 8 Description for “MAPK9, JNK-55, JNK2, JNK2A, JNK2ALPHA, JNK2B, JNK2BETA, PRKM9, SAPK, p54a, p54aSAPK”: mitogen-activated protein kinase 9 (EC:2.7.11.24) Description for “MAPK10, FLJ12099, FLJ33785, JNK3, JNK3A, MGC50974, PRKM10, p493F12, p54bSAPK”: mitogen-activated protein kinase 10 (EC:2.7.11.24)
- RAC: symbol qual_RAC; KEGG hsa:5879; KEGG hsa:5880; KEGG hsa:5881; GeneID 5879; GeneID 5880; GeneID 5881; OMIM:602048; OMIM:602049. Original Kegg Entry Description for “RAC1, MGC111543, Rac-1, TC-25, p21-Rac1”: ras-related C3 botulinum toxin substrate 1 (rho family, small GTP binding protein Rac1) Description for “RAC2, EN-7, Gx, HSPC022”: ras-related C3 botulinum toxin substrate 2 (rho family, small GTP binding protein Rac2) Description for “RAC3”: ras-related C3 botulinum toxin substrate 3 (rho family, small GTP binding protein Rac3)
- VAV: symbol qual_VAV; KEGG hsa:10451; KEGG hsa:7409; KEGG hsa:7410; GeneID 10451; GeneID 7409; GeneID 7410; OMIM:605541; OMIM:164875. Original Kegg Entry Description for “VAV3, FLJ40431”: vav 3 guanine nucleotide exchange factor Description for “VAV1, VAV”: vav 1 guanine nucleotide exchange factor Description for “VAV2, VAV-2”: vav 2 guanine nucleotide exchange factor
- IL5: symbol qual_IL5; KEGG hsa:3567; GeneID 3567; OMIM:147850; Ensembl ENSG00000113525; UniProt P05113 IL5; hgnc HGNC:6016. Original Kegg Entry Description for “IL5, EDF, IL-5, TRF”: interleukin 5 (colony-stimulating factor, eosinophil)
- IL3: symbol qual_IL3; KEGG hsa:3562; GeneID 3562; OMIM:147740; Ensembl ENSG00000164399; UniProt P08700 IL3; hgnc HGNC:6011. Original Kegg Entry Description for “IL3, IL-3, MCGF, MGC79398, MGC79399, MULTI-CSF”: interleukin 3 (colony-stimulating factor, multiple)
- Phosphatidylinositol signaling system: symbol qual_Phosphatidylinositol_signaling_system; KEGG hsa04070. Original Kegg Entry Phosphatidylinositol signaling system - Homo sapiens (human)
- MAPK signaling pathway: symbol qual_MAPK_signaling_pathway; KEGG hsa04010. Original Kegg Entry MAPK signaling pathway - Homo sapiens (human)
- Arachidonic acid metabolism: symbol qual_Arachidonic_acid_metabolism; KEGG hsa00590; GO:0019369. Original Kegg Entry Arachidonic acid metabolism - Homo sapiens (human)

Logical rules
- BTK: 
   inputs: PIK3 (regulates)
- PLCG: 
   inputs: PIK3 (regulates)
- PRKC: 
   inputs: PLCG (regulates)
- MS4A2: 
   inputs: LYN (activates)
- FCER1G: 
   inputs: LYN (activates)
- BTK: 
   inputs: LYN (activates)
- PLCG: 
   inputs: BTK (activates)
- PLCG: 
   inputs: SYK (activates)
- SYK: 
   inputs: LYN (activates)
- PIK3: 
   inputs: SYK (activates)
- LCP2: 
   inputs: SYK (activates)
- VAV: 
   inputs: SYK (activates)
- LAT: 
   inputs: SYK (activates)
- MAPK (qual_MAPK): 
   inputs: MAP2K (qual_MAP2K_2) (activates)
- GAB2: 
   inputs: FYN (activates)
- PDK1: 
   inputs: PIK3 (activates)
- AKT: 
   inputs: PDK1 (activates)
- RAC: 
   inputs: PIK3 (activates)
- MAP2K (qual_MAP2K): 
   inputs: RAC (activates)
- MAPK (qual_MAPK_1): 
   inputs: MAP2K (qual_MAP2K) (activates)
- MAP2K (qual_MAP2K_1): 
   inputs: RAC (activates)
- MAPK1: 
   inputs: MAP2K (qual_MAP2K_1) (activates)
- GAB2: 
   inputs: SYK (activates)
- PLCG: 
   inputs: LCP2 (activates)
- VAV: 
   inputs: LCP2 (activates)
- RAC: 
   inputs: VAV (activates)
- GRB2: 
   inputs: LAT (activates)
- SOS: 
   inputs: GRB2 (activates)
- NRAS: 
   inputs: SOS (activates)
- RAF1: 
   inputs: NRAS (activates)
- MAP2K (qual_MAP2K_2): 
   inputs: RAF1 (activates)
- PLA2G10: 
   inputs: MAPK (qual_MAPK) (activates)
- FCER1G: 
   inputs: SYK (regulates)